Alanine and Aspartate Metabolism in Stanieria cyanosphaera PCC 7437
Subsystem of EMBL GEMs Stanieria cyanosphaera PCC 7437, a genome-scale metabolic model of Stanieria cyanosphaera PCC 7437. It holds 7 reactions and 10 genes.
The model file names no subsystems; reactions are grouped by the subsystem or pathway that their identifiers have in BiGG, VMH, KEGG or MetaCyc, so a group may be only a fragment of its pathway.

1. Alanine racemase (ALAR), EC 5.1.1.1
   L-Alanine ⇌ D-Alanine  (cytosol)
   Genes: WP_015195399.1

2. L-alanine transaminase (ALATA_L), EC 2.6.1.2
   2-Oxoglutarate + L-Alanine ⇌ L-Glutamate + Pyruvate  (cytosol)
   Genes: WP_041620455.1

3. Aspartate transaminase (ASPTA), EC 2.6.1.1
   2-Oxoglutarate + L-Aspartate ⇌ L-Glutamate + Oxaloacetate  (cytosol)
   Genes: WP_015192957.1 or WP_015193666.1 or WP_015194685.1 or WP_051036101.1

4. Aspartate semialdehyde dehydrogenase  irreversible (ASADi), EC 1.2.1.11
   4-Phospho-L-aspartate + H+ + Nicotinamide adenine dinucleotide phosphate - reduced → L-Aspartate 4-semialdehyde + Nicotinamide adenine dinucleotide phosphate + Phosphate  (cytosol)
   Genes: WP_015193727.1

5. L-asparaginase (ASNN), EC 3.5.1.38
   L-Asparagine + H2O → L-Aspartate + Ammonium  (cytosol)
   Genes: WP_015195064.1

6. Asparagine synthase (glutamine-hydrolysing) (ASNS1), EC 6.3.5.4
   L-Aspartate + ATP + L-Glutamine + H2O → AMP + L-Asparagine + L-Glutamate + H+ + Diphosphate  (cytosol)
   Genes: WP_015192036.1

7. L-aspartase (ASPT), EC 4.3.1.1
   L-Aspartate → Fumarate + Ammonium  (cytosol)
   Genes: WP_041619654.1

Genes: WP_015195399.1, WP_041620455.1, WP_015193727.1, WP_015195064.1, WP_015192036.1, WP_041619654.1, WP_015192957.1, WP_015193666.1, WP_015194685.1, WP_051036101.1